Fatty acid synthesis in Aeromonas hydrophila RB AH
Subsystem of AGORA2 Aeromonas hydrophila RB AH, a genome-scale metabolic model of Aeromonas hydrophila RB AH, version 2.01. It holds 125 reactions and 20 genes.

1. 3-hydroxyacyl-CoA dehydratase (3-hydroxyisobutyryl-CoA), EC 4.2.1.17
   2-Methylprop-2-enoyl-CoA + H2O => (S)-3-Hydroxyisobutyryl-CoA  (cytosol)
   Genes: Aeromonas_hydrophila_RB_AH__.RAST.CDS.4750 or Aeromonas_hydrophila_RB_AH__.RAST.CDS.1839 or Aeromonas_hydrophila_RB_AH__.RAST.CDS.4141 or Aeromonas_hydrophila_RB_AH__.RAST.CDS.1744 or Aeromonas_hydrophila_RB_AH__.RAST.CDS.1822

2. 3-hydroxyacyl-CoA ((R)-3-hydroxybutanoyl-CoA), EC 4.2.1.55
   (R)-3-hydroxybutanoyl-CoA(4-) <=> crotonoyl-CoA(4-) + H2O  (cytosol)
   Genes: Aeromonas_hydrophila_RB_AH__.RAST.CDS.1407

3. 3-hydroxyacyl-CoA dehydratase (3-hydroxybutanoyl-CoA), EC 4.2.1.17
   (S)-3-hydroxybutanoyl-CoA(4-) <=> crotonoyl-CoA(4-) + H2O  (cytosol)
   Genes: Aeromonas_hydrophila_RB_AH__.RAST.CDS.1822 or Aeromonas_hydrophila_RB_AH__.RAST.CDS.4141 or Aeromonas_hydrophila_RB_AH__.RAST.CDS.4750 or Aeromonas_hydrophila_RB_AH__.RAST.CDS.1839 or Aeromonas_hydrophila_RB_AH__.RAST.CDS.1744

4. 2-Methylprop-2-enoyl-CoA (2-Methylbut-2-enoyl-CoA), EC 4.2.1.17
   2-methylcrotonoyl-CoA(4-) + H2O <=> (2S,3S)-3-hydroxy-2-methylbutanoyl-CoA(4-)  (cytosol)
   Genes: Aeromonas_hydrophila_RB_AH__.RAST.CDS.4750 or Aeromonas_hydrophila_RB_AH__.RAST.CDS.4141 or Aeromonas_hydrophila_RB_AH__.RAST.CDS.1839 or Aeromonas_hydrophila_RB_AH__.RAST.CDS.1744 or Aeromonas_hydrophila_RB_AH__.RAST.CDS.1822

5. 3-hydroxyacyl-CoA dehydrogenase (2-Methylacetoacetyl-CoA), EC 1.1.1.35
   (2S,3S)-3-hydroxy-2-methylbutanoyl-CoA(4-) + NAD+ <=> 2-methylacetoacetyl-CoA(4-) + H+ + NADH  (cytosol)
   Genes: unknown gene and (Aeromonas_hydrophila_RB_AH__.RAST.CDS.4141 or Aeromonas_hydrophila_RB_AH__.RAST.CDS.1744)

6. Fatty-Acid- Coenzyme A Ligase (Tetradecanoate), EC 6.2.1.3
   ATP + CoA + tetradecanoate (n-C14:0) => AMP + Diphosphate + Tetradecanoyl-CoA (n-C14:0CoA)  (cytosol)
   Genes: Aeromonas_hydrophila_RB_AH__.RAST.CDS.3126 or Aeromonas_hydrophila_RB_AH__.RAST.CDS.1243 or Aeromonas_hydrophila_RB_AH__.RAST.CDS.1694 or Aeromonas_hydrophila_RB_AH__.RAST.CDS.3346 or Aeromonas_hydrophila_RB_AH__.RAST.CDS.331

7. C160 Fatty Acid Activation, EC 6.2.1.3
   ATP + CoA + Hexadecanoate (n-C16:0) => AMP + Palmitoyl-CoA (n-C16:0CoA) + Diphosphate  (cytosol)
   Genes: Aeromonas_hydrophila_RB_AH__.RAST.CDS.1694 or Aeromonas_hydrophila_RB_AH__.RAST.CDS.3346 or Aeromonas_hydrophila_RB_AH__.RAST.CDS.331 or Aeromonas_hydrophila_RB_AH__.RAST.CDS.3126 or Aeromonas_hydrophila_RB_AH__.RAST.CDS.1243

8. Fatty-Acid- Coenzyme A Ligase (Hexadecenoate)
   ATP + CoA + Hexadecenoate (n-C16:1) <=> AMP + Hexadecenoyl-CoA (n-C16:1CoA) + Diphosphate  (cytosol)
   Genes: Aeromonas_hydrophila_RB_AH__.RAST.CDS.3346 or Aeromonas_hydrophila_RB_AH__.RAST.CDS.331 or Aeromonas_hydrophila_RB_AH__.RAST.CDS.1694 or Aeromonas_hydrophila_RB_AH__.RAST.CDS.1243 or Aeromonas_hydrophila_RB_AH__.RAST.CDS.3126

9. C180 Fatty Acid Activation, EC 6.2.1.3
   ATP + CoA + octadecanoate (n-C18:0) => AMP + Diphosphate + Stearoyl-CoA (n-C18:0CoA)  (cytosol)
   Genes: Aeromonas_hydrophila_RB_AH__.RAST.CDS.1243 or Aeromonas_hydrophila_RB_AH__.RAST.CDS.3126 or Aeromonas_hydrophila_RB_AH__.RAST.CDS.331 or Aeromonas_hydrophila_RB_AH__.RAST.CDS.3346 or Aeromonas_hydrophila_RB_AH__.RAST.CDS.1694

10. C181 Fatty Acid Activation, EC 6.2.1.3
   ATP + CoA + octadecenoate (n-C18:1) => AMP + Octadecenoyl-CoA (n-C18:1CoA) + Diphosphate  (cytosol)
   Genes: Aeromonas_hydrophila_RB_AH__.RAST.CDS.3126 or Aeromonas_hydrophila_RB_AH__.RAST.CDS.1243 or Aeromonas_hydrophila_RB_AH__.RAST.CDS.1694 or Aeromonas_hydrophila_RB_AH__.RAST.CDS.3346 or Aeromonas_hydrophila_RB_AH__.RAST.CDS.331

11. fatty-acid--CoA ligase (ANTEISO15), EC 6.2.1.3
   ATP + CoA + Fatty acid (Anteiso-C15:0) <=> fa4coa,Anteiso-C15:0 CoA Anteisopentadecanoyl-CoA + AMP + Diphosphate  (cytosol)
   Genes: Aeromonas_hydrophila_RB_AH__.RAST.CDS.1694 or Aeromonas_hydrophila_RB_AH__.RAST.CDS.3346 or Aeromonas_hydrophila_RB_AH__.RAST.CDS.331 or Aeromonas_hydrophila_RB_AH__.RAST.CDS.3126 or Aeromonas_hydrophila_RB_AH__.RAST.CDS.1243

12. fatty-acid--CoA ligase (ANTEISO17), EC 6.2.1.3
   ATP + CoA + Fatty acid (Anteiso-C17:0) <=> fa12coa,Anteiso-C17:0 CoA Anteisoheptadecanoyl-CoA + AMP + Diphosphate  (cytosol)
   Genes: Aeromonas_hydrophila_RB_AH__.RAST.CDS.331 or Aeromonas_hydrophila_RB_AH__.RAST.CDS.3346 or Aeromonas_hydrophila_RB_AH__.RAST.CDS.1694 or Aeromonas_hydrophila_RB_AH__.RAST.CDS.1243 or Aeromonas_hydrophila_RB_AH__.RAST.CDS.3126

13. fatty-acid--CoA ligase (ISO14), EC 6.2.1.3
   ATP + CoA + Fatty acid (Iso-C14:0) <=> AMP + fa1coa,Iso-C14:0 CoA Isotetradecanoyl-CoA + Diphosphate  (cytosol)
   Genes: Aeromonas_hydrophila_RB_AH__.RAST.CDS.331 or Aeromonas_hydrophila_RB_AH__.RAST.CDS.3346 or Aeromonas_hydrophila_RB_AH__.RAST.CDS.1694 or Aeromonas_hydrophila_RB_AH__.RAST.CDS.1243 or Aeromonas_hydrophila_RB_AH__.RAST.CDS.3126

14. fatty-acid--CoA ligase (ISO15), EC 6.2.1.3
   ATP + CoA + Fatty acid (Iso-C15:0) <=> AMP + fa3coa,Iso-C15:0 CoA Isopentadecanoyl-CoA + Diphosphate  (cytosol)
   Genes: Aeromonas_hydrophila_RB_AH__.RAST.CDS.331 or Aeromonas_hydrophila_RB_AH__.RAST.CDS.3346 or Aeromonas_hydrophila_RB_AH__.RAST.CDS.1694 or Aeromonas_hydrophila_RB_AH__.RAST.CDS.1243 or Aeromonas_hydrophila_RB_AH__.RAST.CDS.3126

15. fatty-acid--CoA ligase (ISO16), EC 6.2.1.3
   ATP + CoA + Fatty acid (iso-C16:0) <=> AMP + fa6coa,Iso-C16:0 CoA Isohexadecanoyl-CoA + Diphosphate  (cytosol)
   Genes: Aeromonas_hydrophila_RB_AH__.RAST.CDS.1694 or Aeromonas_hydrophila_RB_AH__.RAST.CDS.331 or Aeromonas_hydrophila_RB_AH__.RAST.CDS.3346 or Aeromonas_hydrophila_RB_AH__.RAST.CDS.3126 or Aeromonas_hydrophila_RB_AH__.RAST.CDS.1243

16. fatty-acid--CoA ligase (ISO17), EC 6.2.1.3
   ATP + CoA + Fatty acid (Iso-C17:0) <=> AMP + fa11coa, Iso-C17:0 CoA Isoheptadecanoyl-CoA + Diphosphate  (cytosol)
   Genes: Aeromonas_hydrophila_RB_AH__.RAST.CDS.1243 or Aeromonas_hydrophila_RB_AH__.RAST.CDS.3126 or Aeromonas_hydrophila_RB_AH__.RAST.CDS.3346 or Aeromonas_hydrophila_RB_AH__.RAST.CDS.331 or Aeromonas_hydrophila_RB_AH__.RAST.CDS.1694

17. 3-hydroxyacyl-CoA dehydrogenase (acetoacetyl-CoA), EC 1.1.1.35
   Acetoacetyl-CoA + H+ + NADH <=> (S)-3-hydroxybutanoyl-CoA(4-) + NAD+  (cytosol)
   Genes: unknown gene and (Aeromonas_hydrophila_RB_AH__.RAST.CDS.1744 or Aeromonas_hydrophila_RB_AH__.RAST.CDS.4141)

18. 3-hydroxyacyl-CoA dehydrogenase (3-oxohexanoyl-CoA), EC 1.1.1.35
   3-Oxohexanoyl-CoA + H+ + NADH <=> (S)-3-Hydroxyhexanoyl-CoA + NAD+  (cytosol)
   Genes: unknown gene and (Aeromonas_hydrophila_RB_AH__.RAST.CDS.4141 or Aeromonas_hydrophila_RB_AH__.RAST.CDS.1744)

19. 3-hydroxyacyl-CoA dehydrogenase (3-oxooctanoyl-CoA), EC 1.1.1.35
   3-Oxooctanoyl-CoA + H+ + NADH <=> (S)-3-Hydroxyoctanoyl-CoA + NAD+  (cytosol)
   Genes: (Aeromonas_hydrophila_RB_AH__.RAST.CDS.1744 or Aeromonas_hydrophila_RB_AH__.RAST.CDS.4141) and unknown gene

20. 3-hydroxyacyl-CoA dehydratase (3-hydroxyoctanoyl-CoA), EC 4.2.1.17
   (S)-3-Hydroxyoctanoyl-CoA <=> H2O + trans-Oct-2-enoyl-CoA  (cytosol)
   Genes: Aeromonas_hydrophila_RB_AH__.RAST.CDS.1822 or Aeromonas_hydrophila_RB_AH__.RAST.CDS.1839 or Aeromonas_hydrophila_RB_AH__.RAST.CDS.4750 or Aeromonas_hydrophila_RB_AH__.RAST.CDS.4141 or Aeromonas_hydrophila_RB_AH__.RAST.CDS.1744

21. acyl-CoA dehydrogenase (octanoyl-CoA), reversed, EC 1.3.8.7, 1.3.8.8
   H+ + NADH + trans-Oct-2-enoyl-CoA => NAD+ + Octanoyl-CoA (n-C8:0CoA)  (cytosol)
   Genes: Aeromonas_hydrophila_RB_AH__.RAST.CDS.2660 or Aeromonas_hydrophila_RB_AH__.RAST.CDS.2430

22. 3-hydroxyacyl-CoA dehydrogenase (3-oxodecanoyl-CoA), EC 1.1.1.35
   3-Oxodecanoyl-CoA + H+ + NADH <=> (S)-3-Hydroxydecanoyl-CoA + NAD+  (cytosol)
   Genes: (Aeromonas_hydrophila_RB_AH__.RAST.CDS.4141 or Aeromonas_hydrophila_RB_AH__.RAST.CDS.1744) and unknown gene

23. 3-hydroxyacyl-CoA dehydratase (3-hydroxydecanoyl-CoA), EC 4.2.1.17
   (S)-3-Hydroxydecanoyl-CoA <=> trans-Dec-2-enoyl-CoA + H2O  (cytosol)
   Genes: Aeromonas_hydrophila_RB_AH__.RAST.CDS.4750 or Aeromonas_hydrophila_RB_AH__.RAST.CDS.4141 or Aeromonas_hydrophila_RB_AH__.RAST.CDS.1839 or Aeromonas_hydrophila_RB_AH__.RAST.CDS.1744 or Aeromonas_hydrophila_RB_AH__.RAST.CDS.1822

24. acyl-CoA dehydrogenase (decanoyl-CoA), reversed, EC 1.3.8.7, 1.3.8.8
   trans-Dec-2-enoyl-CoA + H+ + NADH => Decanoyl-CoA (n-C10:0CoA) + NAD+  (cytosol)
   Genes: Aeromonas_hydrophila_RB_AH__.RAST.CDS.2430 or Aeromonas_hydrophila_RB_AH__.RAST.CDS.2660

25. 3-hydroxyacyl-CoA dehydrogenase (3-oxododecanoyl-CoA), EC 1.1.1.35
   3-Oxododecanoyl-CoA + H+ + NADH <=> (S)-3-Hydroxydodecanoyl-CoA + NAD+  (cytosol)
   Genes: unknown gene and (Aeromonas_hydrophila_RB_AH__.RAST.CDS.1744 or Aeromonas_hydrophila_RB_AH__.RAST.CDS.4141)

26. 3-hydroxyacyl-CoA dehydratase (3-hydroxydodecanoyl-CoA), EC 4.2.1.17
   (S)-3-Hydroxydodecanoyl-CoA <=> trans-Dodec-2-enoyl-CoA + H2O  (cytosol)
   Genes: Aeromonas_hydrophila_RB_AH__.RAST.CDS.1822 or Aeromonas_hydrophila_RB_AH__.RAST.CDS.1839 or Aeromonas_hydrophila_RB_AH__.RAST.CDS.4750 or Aeromonas_hydrophila_RB_AH__.RAST.CDS.4141 or Aeromonas_hydrophila_RB_AH__.RAST.CDS.1744

27. acyl-CoA dehydrogenase (dodecanoyl-CoA), reversed, EC 1.3.8.7, 1.3.8.8
   trans-Dodec-2-enoyl-CoA + H+ + NADH => Dodecanoyl-CoA (n-C12:0CoA) + NAD+  (cytosol)
   Genes: Aeromonas_hydrophila_RB_AH__.RAST.CDS.2660 or Aeromonas_hydrophila_RB_AH__.RAST.CDS.2430

28. 3-hydroxyacyl-CoA dehydrogenase (3-oxotetradecanoyl-CoA), EC 1.1.1.35
   3-Oxotetradecanoyl-CoA + H+ + NADH <=> (S)-3-Hydroxytetradecanoyl-CoA + NAD+  (cytosol)
   Genes: (Aeromonas_hydrophila_RB_AH__.RAST.CDS.1744 or Aeromonas_hydrophila_RB_AH__.RAST.CDS.4141) and unknown gene

29. 3-hydroxyacyl-CoA dehydratase (3-hydroxytetradecanoyl-CoA), EC 4.2.1.17
   (S)-3-Hydroxytetradecanoyl-CoA <=> H2O + trans-Tetradec-2-enoyl-CoA  (cytosol)
   Genes: Aeromonas_hydrophila_RB_AH__.RAST.CDS.1822 or Aeromonas_hydrophila_RB_AH__.RAST.CDS.1744 or Aeromonas_hydrophila_RB_AH__.RAST.CDS.4750 or Aeromonas_hydrophila_RB_AH__.RAST.CDS.4141 or Aeromonas_hydrophila_RB_AH__.RAST.CDS.1839

30. acyl-CoA dehydrogenase (tetradecanoyl-CoA), reversed, EC 1.3.8.7, 1.3.8.8
   H+ + NADH + trans-Tetradec-2-enoyl-CoA => NAD+ + Tetradecanoyl-CoA (n-C14:0CoA)  (cytosol)
   Genes: Aeromonas_hydrophila_RB_AH__.RAST.CDS.2430 or Aeromonas_hydrophila_RB_AH__.RAST.CDS.2660

31. 3-hydroxyacyl-CoA dehydrogenase (3-oxohexadecanoyl-CoA), EC 1.1.1.35
   3-oxopalmitoyl-CoA(4-) + H+ + NADH <=> (S)-3-Hydroxyhexadecanoyl-CoA + NAD+  (cytosol)
   Genes: (Aeromonas_hydrophila_RB_AH__.RAST.CDS.1744 or Aeromonas_hydrophila_RB_AH__.RAST.CDS.4141) and unknown gene

32. 3-hydroxyacyl-CoA dehydratase (3-hydroxyhexadecanoyl-CoA), EC 4.2.1.17
   (S)-3-Hydroxyhexadecanoyl-CoA <=> H2O + trans-Hexadec-2-enoyl-CoA  (cytosol)
   Genes: Aeromonas_hydrophila_RB_AH__.RAST.CDS.4750 or Aeromonas_hydrophila_RB_AH__.RAST.CDS.1744 or Aeromonas_hydrophila_RB_AH__.RAST.CDS.4141 or Aeromonas_hydrophila_RB_AH__.RAST.CDS.1839 or Aeromonas_hydrophila_RB_AH__.RAST.CDS.1822

33. acyl-CoA dehydrogenase (hexadecanoyl-CoA), irreversible, EC 1.3.8.7, 1.3.8.8
   H+ + trans-Hexadec-2-enoyl-CoA + NADH => NAD+ + Palmitoyl-CoA (n-C16:0CoA)  (cytosol)
   Genes: Aeromonas_hydrophila_RB_AH__.RAST.CDS.2430 or Aeromonas_hydrophila_RB_AH__.RAST.CDS.2660

34. 3-hydroxyadipyl-CoA dehydrogenase (NADH), EC 1.1.1.35
   (3S)-3-Hydroxyadipyl-CoA + NAD+ => H+ + NADH + 3-Oxoadipyl-CoA  (cytosol)
   Genes: (Aeromonas_hydrophila_RB_AH__.RAST.CDS.4141 or Aeromonas_hydrophila_RB_AH__.RAST.CDS.1744) and unknown gene

35. 3-hydroxyacyl-[acyl-carrier-protein] dehydratase (n-C10:0), EC 4.2.1.59
   (R)-3-Hydroxydecanoyl-[acyl-carrier protein] => H2O + trans-Dec-2-enoyl-[acyl-carrier protein]  (cytosol)

36. enoyl-[acyl-carrier-protein] reductase (NADH) (n-C10:0), EC 1.3.1.9
   H+ + NADH + trans-Dec-2-enoyl-[acyl-carrier protein] => Decanoyl-ACP (n-C10:0ACP) + NAD+  (cytosol)

37. 3-oxoacyl-[acyl-carrier-protein] synthase (n-C12:0), EC 2.3.1.41
   Decanoyl-ACP (n-C10:0ACP) + H+ + Malonyl-[acyl-carrier protein] => 3-Oxododecanoyl-[acyl-carrier protein] + acyl carrier protein + CO2  (cytosol)
   Genes: (Aeromonas_hydrophila_RB_AH__.RAST.CDS.1640 and (Aeromonas_hydrophila_RB_AH__.RAST.CDS.3026 or Aeromonas_hydrophila_RB_AH__.RAST.CDS.1644)) or Aeromonas_hydrophila_RB_AH__.RAST.CDS.1293

38. 3-oxoacyl-[acyl-carrier-protein] reductase (n-C12:0), EC 1.1.1.100
   3-Oxododecanoyl-[acyl-carrier protein] + H+ + NADPH <=> (R)-3-Hydroxydodecanoyl-[acyl-carrier protein] + NADP+  (cytosol)
   Genes: Aeromonas_hydrophila_RB_AH__.RAST.CDS.1642 or Aeromonas_hydrophila_RB_AH__.RAST.CDS.1617 or Aeromonas_hydrophila_RB_AH__.RAST.CDS.4363

39. 3-hydroxyacyl-[acyl-carrier-protein] dehydratase (n-C12:0), EC 4.2.1.59
   (R)-3-Hydroxydodecanoyl-[acyl-carrier protein] => H2O + trans-Dodec-2-enoyl-[acyl-carrier protein]  (cytosol)

40. enoyl-[acyl-carrier-protein] reductase (NADH) (n-C12:0), EC 1.3.1.9
   H+ + NADH + trans-Dodec-2-enoyl-[acyl-carrier protein] => Dodecanoyl-ACP (n-C12:0ACP) + NAD+  (cytosol)

41. 3-oxoacyl-[acyl-carrier-protein] synthase (n-C14:0), EC 2.3.1.41
   Dodecanoyl-ACP (n-C12:0ACP) + H+ + Malonyl-[acyl-carrier protein] => 3-Oxotetradecanoyl-[acyl-carrier protein] + acyl carrier protein + CO2  (cytosol)
   Genes: ((Aeromonas_hydrophila_RB_AH__.RAST.CDS.1644 or Aeromonas_hydrophila_RB_AH__.RAST.CDS.3026) and Aeromonas_hydrophila_RB_AH__.RAST.CDS.1640) or Aeromonas_hydrophila_RB_AH__.RAST.CDS.1293

42. 3-oxoacyl-[acyl-carrier-protein] reductase (n-C14:0), EC 1.1.1.100
   3-Oxotetradecanoyl-[acyl-carrier protein] + H+ + NADPH <=> (R)-3-Hydroxytetradecanoyl-[acyl-carrier protein] + NADP+  (cytosol)
   Genes: Aeromonas_hydrophila_RB_AH__.RAST.CDS.1642 or Aeromonas_hydrophila_RB_AH__.RAST.CDS.1617 or Aeromonas_hydrophila_RB_AH__.RAST.CDS.4363

43. 3-hydroxyacyl-[acyl-carrier-protein] dehydratase (n-C14:0), EC 4.2.1.59
   (R)-3-Hydroxytetradecanoyl-[acyl-carrier protein] => H2O + trans-Tetradec-2-enoyl-[acyl-carrier protein]  (cytosol)

44. enoyl-[acyl-carrier-protein] reductase (NADH) (n-C14:0), EC 1.3.1.9
   H+ + NADH + trans-Tetradec-2-enoyl-[acyl-carrier protein] => Myristoyl-ACP (n-C14:0ACP) + NAD+  (cytosol)

45. 3-oxoacyl-[acyl-carrier-protein] synthase (n-C16:0), EC 2.3.1.41
   H+ + Malonyl-[acyl-carrier protein] + Myristoyl-ACP (n-C14:0ACP) => 3-Oxohexadecanoyl-[acyl-carrier protein] + acyl carrier protein + CO2  (cytosol)
   Genes: (Aeromonas_hydrophila_RB_AH__.RAST.CDS.1640 and (Aeromonas_hydrophila_RB_AH__.RAST.CDS.1644 or Aeromonas_hydrophila_RB_AH__.RAST.CDS.3026)) or Aeromonas_hydrophila_RB_AH__.RAST.CDS.1293

46. 3-oxoacyl-[acyl-carrier-protein] reductase (n-C16:0), EC 1.1.1.100
   3-Oxohexadecanoyl-[acyl-carrier protein] + H+ + NADPH <=> R-3-hydroxypalmitoyl-[acyl-carrier protein] + NADP+  (cytosol)
   Genes: Aeromonas_hydrophila_RB_AH__.RAST.CDS.4363 or Aeromonas_hydrophila_RB_AH__.RAST.CDS.1617 or Aeromonas_hydrophila_RB_AH__.RAST.CDS.1642

47. Fatty-acyl-ACP synthase (n-C14:0ACP), reversed
   acyl carrier protein + CO2 + H2O + Myristoyl-ACP (n-C14:0ACP) + 2 NADP+ => Dodecanoyl-ACP (n-C12:0ACP) + 3 H+ + Malonyl-[acyl-carrier protein] + 2 NADPH  (cytosol)

48. 3-oxoacyl-[acyl-carrier-protein] synthase (n-C10:0), EC 2.3.1.41
   H+ + Malonyl-[acyl-carrier protein] + Octanoyl-ACP (n-C8:0ACP) => 3-Oxodecanoyl-[acyl-carrier protein] + acyl carrier protein + CO2  (cytosol)
   Genes: (Aeromonas_hydrophila_RB_AH__.RAST.CDS.1640 and (Aeromonas_hydrophila_RB_AH__.RAST.CDS.3026 or Aeromonas_hydrophila_RB_AH__.RAST.CDS.1644)) or Aeromonas_hydrophila_RB_AH__.RAST.CDS.1293

49. 3-oxoacyl-[acyl-carrier-protein] reductase (n-C10:0), EC 1.1.1.100
   3-Oxodecanoyl-[acyl-carrier protein] + H+ + NADPH <=> (R)-3-Hydroxydecanoyl-[acyl-carrier protein] + NADP+  (cytosol)
   Genes: Aeromonas_hydrophila_RB_AH__.RAST.CDS.1617 or Aeromonas_hydrophila_RB_AH__.RAST.CDS.1642 or Aeromonas_hydrophila_RB_AH__.RAST.CDS.4363

50. 10-methyl-undecanoyl-ACPmalonyl-[acyl-carrier-protein] C-acyltransferase (decarboxylating), EC 2.3.1.41
   10-methyl-undecanoyl-ACP + H+ + Malonyl-[acyl-carrier protein] => 12-methyl-3-oxo-tridecanoyl-ACP + acyl carrier protein + CO2  (cytosol)
   Genes: (Aeromonas_hydrophila_RB_AH__.RAST.CDS.3026 or Aeromonas_hydrophila_RB_AH__.RAST.CDS.1644) and Aeromonas_hydrophila_RB_AH__.RAST.CDS.1640

51. 12-methyl-3-oxo-tridecanoyl-ACPNADP+ oxidoreductase, EC 1.1.1.100
   12-methyl-3-oxo-tridecanoyl-ACP + H+ + NADPH <=> 12-methyl-3-hydroxy-tridecanoyl-ACP + NADP+  (cytosol)
   Genes: Aeromonas_hydrophila_RB_AH__.RAST.CDS.1642 or Aeromonas_hydrophila_RB_AH__.RAST.CDS.1617 or Aeromonas_hydrophila_RB_AH__.RAST.CDS.4363

52. 10-methyl-dodecanoyl-ACPmalonyl-[acyl-carrier-protein] C-acyltransferase (decarboxylating), EC 2.3.1.41
   10-methyl-dodecanoyl-ACP + H+ + Malonyl-[acyl-carrier protein] => 12-methyl-3-oxo-tetra-decanoyl-ACP + acyl carrier protein + CO2  (cytosol)
   Genes: Aeromonas_hydrophila_RB_AH__.RAST.CDS.1640 and (Aeromonas_hydrophila_RB_AH__.RAST.CDS.3026 or Aeromonas_hydrophila_RB_AH__.RAST.CDS.1644)

53. 12-methyl-3-oxo-tetra-decanoyl-ACPNADP+ oxidoreductase, EC 1.1.1.100
   12-methyl-3-oxo-tetra-decanoyl-ACP + H+ + NADPH <=> 12-methyl-3-hydroxy-tetra-decanoyl-ACP + NADP+  (cytosol)
   Genes: Aeromonas_hydrophila_RB_AH__.RAST.CDS.4363 or Aeromonas_hydrophila_RB_AH__.RAST.CDS.1617 or Aeromonas_hydrophila_RB_AH__.RAST.CDS.1642

54. 12-methyl-3-hydroxy-tetra-decanoyl-ACP hydro-lyase, EC 4.2.1.59
   12-methyl-3-hydroxy-tetra-decanoyl-ACP => 12-methyl-trans-tetra-dec-2-enoyl-ACP + H2O  (cytosol)

55. 12-methyl-trans-tetra-dec-2-enoyl-ACPNAD+ oxidoreductase (A-specific), EC 1.3.1.9
   12-methyl-trans-tetra-dec-2-enoyl-ACP + H+ + NADH => 12-methyl-tetra-decanoyl-ACP + NAD+  (cytosol)

56. 12-methyl-tetra-decanoyl-ACPmalonyl-[acyl-carrier-protein] C-acyltransferase (decarboxylating), EC 2.3.1.41
   12-methyl-tetra-decanoyl-ACP + H+ + Malonyl-[acyl-carrier protein] => 14-methyl-3-oxo-hexa-decanoyl-ACP + acyl carrier protein + CO2  (cytosol)
   Genes: Aeromonas_hydrophila_RB_AH__.RAST.CDS.1640 and (Aeromonas_hydrophila_RB_AH__.RAST.CDS.3026 or Aeromonas_hydrophila_RB_AH__.RAST.CDS.1644)

57. 14-methyl-3-oxo-hexa-decanoyl-ACPNADP+ oxidoreductase, EC 1.1.1.100
   14-methyl-3-oxo-hexa-decanoyl-ACP + H+ + NADPH <=> 14-methyl-3-hydroxy-hexa-decanoyl-ACP + NADP+  (cytosol)
   Genes: Aeromonas_hydrophila_RB_AH__.RAST.CDS.1642 or Aeromonas_hydrophila_RB_AH__.RAST.CDS.1617 or Aeromonas_hydrophila_RB_AH__.RAST.CDS.4363

58. 14-methyl-3-hydroxy-hexa-decanoyl-ACP hydro-lyase, EC 4.2.1.59
   14-methyl-3-hydroxy-hexa-decanoyl-ACP => 14-methyl-trans-hexa-dec-2-enoyl-ACP + H2O  (cytosol)

59. 14-methyl-trans-hexa-dec-2-enoyl-ACPNAD+ oxidoreductase (A-specific), EC 1.3.1.9
   14-methyl-trans-hexa-dec-2-enoyl-ACP + H+ + NADH => 14-methyl-hexa-decanoyl-ACP + NAD+  (cytosol)

60. 11-methyl-dodecanoyl-ACPmalonyl-[acyl-carrier-protein] C-acyltransferase (decarboxylating), EC 2.3.1.41
   11-methyl-dodecanoyl-ACP + H+ + Malonyl-[acyl-carrier protein] => 13-methyl-3-oxo-tetra-decanoyl-ACP + acyl carrier protein + CO2  (cytosol)
   Genes: Aeromonas_hydrophila_RB_AH__.RAST.CDS.1640 and (Aeromonas_hydrophila_RB_AH__.RAST.CDS.1644 or Aeromonas_hydrophila_RB_AH__.RAST.CDS.3026)

61. 13-methyl-3-oxo-tetra-decanoyl-ACPNADP+ oxidoreductase, EC 1.1.1.100
   13-methyl-3-oxo-tetra-decanoyl-ACP + H+ + NADPH <=> 13-methyl-3-hydroxy-tetra-decanoyl-ACP + NADP+  (cytosol)
   Genes: Aeromonas_hydrophila_RB_AH__.RAST.CDS.4363 or Aeromonas_hydrophila_RB_AH__.RAST.CDS.1642 or Aeromonas_hydrophila_RB_AH__.RAST.CDS.1617

62. 13-methyl-3-hydroxy-tetra-decanoyl-ACP hydro-lyase, EC 4.2.1.59
   13-methyl-3-hydroxy-tetra-decanoyl-ACP => 13-methyl-trans-tetra-dec-2-enoyl-ACP + H2O  (cytosol)

63. 13-methyl-trans-tetra-dec-2-enoyl-ACPNAD+ oxidoreductase (A-specific), EC 1.3.1.9
   13-methyl-trans-tetra-dec-2-enoyl-ACP + H+ + NADH => 13-methyl-tetra-decanoyl-ACP + NAD+  (cytosol)

64. 13-methyl-tetra-decanoyl-ACPmalonyl-[acyl-carrier-protein] C-acyltransferase (decarboxylating), EC 2.3.1.41
   13-methyl-tetra-decanoyl-ACP + H+ + Malonyl-[acyl-carrier protein] => 15-methyl-3-oxo-hexa-decanoyl-ACP + acyl carrier protein + CO2  (cytosol)
   Genes: (Aeromonas_hydrophila_RB_AH__.RAST.CDS.1644 or Aeromonas_hydrophila_RB_AH__.RAST.CDS.3026) and Aeromonas_hydrophila_RB_AH__.RAST.CDS.1640

65. 15-methyl-3-oxo-hexa-decanoyl-ACPNADP+ oxidoreductase, EC 1.1.1.100
   15-methyl-3-oxo-hexa-decanoyl-ACP + H+ + NADPH <=> 15-methyl-3-hydroxy-hexa-decanoyl-ACP + NADP+  (cytosol)
   Genes: Aeromonas_hydrophila_RB_AH__.RAST.CDS.1617 or Aeromonas_hydrophila_RB_AH__.RAST.CDS.1642 or Aeromonas_hydrophila_RB_AH__.RAST.CDS.4363

66. 15-methyl-3-hydroxy-hexa-decanoyl-ACP hydro-lyase, EC 4.2.1.59
   15-methyl-3-hydroxy-hexa-decanoyl-ACP => 15-methyl-trans-hexa-dec-2-enoyl-ACP + H2O  (cytosol)

67. 15-methyl-trans-hexa-dec-2-enoyl-ACPNAD+ oxidoreductase (A-specific), EC 1.3.1.9
   15-methyl-trans-hexa-dec-2-enoyl-ACP + H+ + NADH => 15-methyl-hexa-decanoyl-ACP + NAD+  (cytosol)

68. 12-methyl-tridecanoyl-ACPmalonyl-[acyl-carrier-protein] C-acyltransferase (decarboxylating), EC 2.3.1.41
   12-methyl-tridecanoyl-ACP + H+ + Malonyl-[acyl-carrier protein] => 14-methyl-3-oxo-pentadecanoyl-ACP + acyl carrier protein + CO2  (cytosol)
   Genes: (Aeromonas_hydrophila_RB_AH__.RAST.CDS.1644 or Aeromonas_hydrophila_RB_AH__.RAST.CDS.3026) and Aeromonas_hydrophila_RB_AH__.RAST.CDS.1640

69. 14-methyl-3-oxo-pentadecanoyl-ACPNADP+ oxidoreductase, EC 1.1.1.100
   14-methyl-3-oxo-pentadecanoyl-ACP + H+ + NADPH <=> 14-methyl-3-hydroxy-pentadecanoyl-ACP + NADP+  (cytosol)
   Genes: Aeromonas_hydrophila_RB_AH__.RAST.CDS.1642 or Aeromonas_hydrophila_RB_AH__.RAST.CDS.1617 or Aeromonas_hydrophila_RB_AH__.RAST.CDS.4363

70. 3-oxoacyl-[acyl-carrier-protein] synthase (n-C18:0), EC 2.3.1.41
   H+ + Malonyl-[acyl-carrier protein] + Palmitoyl-ACP (n-C16:0ACP) => 3-Oxooctadecanoyl-[acyl-carrier protein] + acyl carrier protein + CO2  (cytosol)
   Genes: (Aeromonas_hydrophila_RB_AH__.RAST.CDS.1644 or Aeromonas_hydrophila_RB_AH__.RAST.CDS.3026) and Aeromonas_hydrophila_RB_AH__.RAST.CDS.1640

71. 3-oxoacyl-[acyl-carrier-protein] reductase (n-C18:0), EC 1.1.1.100
   3-Oxooctadecanoyl-[acyl-carrier protein] + H+ + NADPH <=> (R)-3-Hydroxyoctadecanoyl-[acyl-carrier protein] + NADP+  (cytosol)
   Genes: Aeromonas_hydrophila_RB_AH__.RAST.CDS.1617 or Aeromonas_hydrophila_RB_AH__.RAST.CDS.1642 or Aeromonas_hydrophila_RB_AH__.RAST.CDS.4363

72. 3-hydroxyacyl-[acyl-carrier-protein] dehydratase (n-C18:0), EC 4.2.1.59
   (R)-3-Hydroxyoctadecanoyl-[acyl-carrier protein] => H2O + trans-octadec-2-enoyl-[acyl-carrier protein]  (cytosol)

73. enoyl-[acyl-carrier-protein] reductase (NADH) (n-C18:0), EC 1.3.1.9
   H+ + NADH + trans-octadec-2-enoyl-[acyl-carrier protein] => NAD+ + Octadecanoyl-ACP (n-C18:0ACP)  (cytosol)

74. 2-methylpropionyl-ACPmalonyl-[acyl-carrier-protein] C-acyltransferase (decarboxylating), EC 2.3.1.41
   2-methylpropionyl-ACP,isobutyryl-ACP + H+ + Malonyl-[acyl-carrier protein] => 4-methyl-3-oxo-pentanoyl-ACP + acyl carrier protein + CO2  (cytosol)
   Genes: Aeromonas_hydrophila_RB_AH__.RAST.CDS.1640 and (Aeromonas_hydrophila_RB_AH__.RAST.CDS.1644 or Aeromonas_hydrophila_RB_AH__.RAST.CDS.3026)

75. 4-methyl-3-oxo-pentanoyl-ACPNADP+ oxidoreductase, EC 1.1.1.100
   4-methyl-3-oxo-pentanoyl-ACP + H+ + NADPH <=> 4-methyl-3-hydroxy-pentanoyl-ACP + NADP+  (cytosol)
   Genes: Aeromonas_hydrophila_RB_AH__.RAST.CDS.1617 or Aeromonas_hydrophila_RB_AH__.RAST.CDS.1642 or Aeromonas_hydrophila_RB_AH__.RAST.CDS.4363

76. 3-methylbutanoyl-ACPmalonyl-[acyl-carrier-protein] C-acyltransferase (decarboxylating), EC 2.3.1.41
   3-methylbutanoyl-ACP,isovaleryl-ACP + H+ + Malonyl-[acyl-carrier protein] => 5-methyl-3-oxo-hexanoyl-ACP + acyl carrier protein + CO2  (cytosol)
   Genes: Aeromonas_hydrophila_RB_AH__.RAST.CDS.1640 and (Aeromonas_hydrophila_RB_AH__.RAST.CDS.3026 or Aeromonas_hydrophila_RB_AH__.RAST.CDS.1644)

77. 5-methyl-3-oxo-hexanoyl-ACPNADP+ oxidoreductase, EC 1.1.1.100
   5-methyl-3-oxo-hexanoyl-ACP + H+ + NADPH <=> 5-methyl-3-hydroxy-hexanoyl-ACP + NADP+  (cytosol)
   Genes: Aeromonas_hydrophila_RB_AH__.RAST.CDS.1617 or Aeromonas_hydrophila_RB_AH__.RAST.CDS.1642 or Aeromonas_hydrophila_RB_AH__.RAST.CDS.4363

78. 5-methyl-3-hydroxy-hexanoyl-ACP hydro-lyase, EC 4.2.1.59
   5-methyl-3-hydroxy-hexanoyl-ACP => 5-methyl-trans-hex-2-enoyl-ACP + H2O  (cytosol)

79. 5-methyl-trans-hex-2-enoyl-ACPNAD+ oxidoreductase (A-specific), EC 1.3.1.9
   5-methyl-trans-hex-2-enoyl-ACP + H+ + NADH => 5-methyl-hexanoyl-ACP + NAD+  (cytosol)

80. 5-methyl-hexanoyl-ACPmalonyl-[acyl-carrier-protein] C-acyltransferase (decarboxylating), EC 2.3.1.41
   5-methyl-hexanoyl-ACP + H+ + Malonyl-[acyl-carrier protein] => 7-methyl-3-oxo-octanoyl-ACP + acyl carrier protein + CO2  (cytosol)
   Genes: (Aeromonas_hydrophila_RB_AH__.RAST.CDS.1644 or Aeromonas_hydrophila_RB_AH__.RAST.CDS.3026) and Aeromonas_hydrophila_RB_AH__.RAST.CDS.1640

81. 7-methyl-3-oxo-octanoyl-ACPNADP+ oxidoreductase, EC 1.1.1.100
   7-methyl-3-oxo-octanoyl-ACP + H+ + NADPH <=> 7-methyl-3-hydroxy-octanoyl-ACP + NADP+  (cytosol)
   Genes: Aeromonas_hydrophila_RB_AH__.RAST.CDS.1617 or Aeromonas_hydrophila_RB_AH__.RAST.CDS.1642 or Aeromonas_hydrophila_RB_AH__.RAST.CDS.4363

82. 7-methyl-3-hydroxy-octanoyl-ACP hydro-lyase, EC 4.2.1.59
   7-methyl-3-hydroxy-octanoyl-ACP => 7-methyl-trans-oct-2-enoyl-ACP + H2O  (cytosol)

83. 7-methyl-trans-oct-2-enoyl-ACPNAD+ oxidoreductase (A-specific), EC 1.3.1.9
   7-methyl-trans-oct-2-enoyl-ACP + H+ + NADH => 7-methyl-octanoyl-ACP + NAD+  (cytosol)

84. 7-methyl-octanoyl-ACPmalonyl-[acyl-carrier-protein] C-acyltransferase (decarboxylating), EC 2.3.1.41
   7-methyl-octanoyl-ACP + H+ + Malonyl-[acyl-carrier protein] => 9-methyl-3-oxo-decanoyl-ACP + acyl carrier protein + CO2  (cytosol)
   Genes: (Aeromonas_hydrophila_RB_AH__.RAST.CDS.3026 or Aeromonas_hydrophila_RB_AH__.RAST.CDS.1644) and Aeromonas_hydrophila_RB_AH__.RAST.CDS.1640

85. 9-methyl-3-oxo-decanoyl-ACPNADP+ oxidoreductase, EC 1.1.1.100
   9-methyl-3-oxo-decanoyl-ACP + H+ + NADPH <=> 9-methyl-3-hydroxy-decanoyl-ACP + NADP+  (cytosol)
   Genes: Aeromonas_hydrophila_RB_AH__.RAST.CDS.1642 or Aeromonas_hydrophila_RB_AH__.RAST.CDS.1617 or Aeromonas_hydrophila_RB_AH__.RAST.CDS.4363

86. 9-methyl-3-hydroxy-decanoyl-ACP hydro-lyase, EC 4.2.1.59
   9-methyl-3-hydroxy-decanoyl-ACP => 9-methyl-trans-dec-2-enoyl-ACP + H2O  (cytosol)

87. 9-methyl-trans-dec-2-enoyl-ACPNAD+ oxidoreductase (A-specific), EC 1.3.1.9
   9-methyl-trans-dec-2-enoyl-ACP + H+ + NADH => 9-methyl-decanoyl-ACP + NAD+  (cytosol)

88. 9-methyl-decanoyl-ACPmalonyl-[acyl-carrier-protein] C-acyltransferase (decarboxylating), EC 2.3.1.41
   9-methyl-decanoyl-ACP + H+ + Malonyl-[acyl-carrier protein] => 11-methyl-3-oxo-dodecanoyl-ACP + acyl carrier protein + CO2  (cytosol)
   Genes: (Aeromonas_hydrophila_RB_AH__.RAST.CDS.1644 or Aeromonas_hydrophila_RB_AH__.RAST.CDS.3026) and Aeromonas_hydrophila_RB_AH__.RAST.CDS.1640

89. 11-methyl-3-oxo-dodecanoyl-ACPNADP+ oxidoreductase, EC 1.1.1.100
   11-methyl-3-oxo-dodecanoyl-ACP + H+ + NADPH <=> 11-methyl-3-hydroxy-dodecanoyl-ACP + NADP+  (cytosol)
   Genes: Aeromonas_hydrophila_RB_AH__.RAST.CDS.1642 or Aeromonas_hydrophila_RB_AH__.RAST.CDS.1617 or Aeromonas_hydrophila_RB_AH__.RAST.CDS.4363

90. 11-methyl-3-hydroxy-dodecanoyl-ACP hydro-lyase, EC 4.2.1.59
   11-methyl-3-hydroxy-dodecanoyl-ACP => 11-methyl-trans-dodec-2-enoyl-ACP + H2O  (cytosol)

91. 11-methyl-trans-dodec-2-enoyl-ACPNAD+ oxidoreductase (A-specific), EC 1.3.1.9
   11-methyl-trans-dodec-2-enoyl-ACP + H+ + NADH => 11-methyl-dodecanoyl-ACP + NAD+  (cytosol)

92. 4-methyl-3-oxo-hexanoyl-ACPmalonyl-[acyl-carrier-protein] C-acyltransferase (decarboxylating), EC 2.3.1.41
   2-methylbutanoyl-ACP,2-methylbutyryl-ACP + H+ + Malonyl-[acyl-carrier protein] => 4-methyl-3-oxo-hexanoyl-ACP + acyl carrier protein + CO2  (cytosol)
   Genes: Aeromonas_hydrophila_RB_AH__.RAST.CDS.1640 and (Aeromonas_hydrophila_RB_AH__.RAST.CDS.1644 or Aeromonas_hydrophila_RB_AH__.RAST.CDS.3026)

93. 4-methyl-3-oxo-hexanoyl-ACPNADP+ oxidoreductase, EC 1.1.1.100
   4-methyl-3-oxo-hexanoyl-ACP + H+ + NADPH <=> 4-methyl-3-hydroxy-hexanoyl-ACP + NADP+  (cytosol)
   Genes: Aeromonas_hydrophila_RB_AH__.RAST.CDS.4363 or Aeromonas_hydrophila_RB_AH__.RAST.CDS.1642 or Aeromonas_hydrophila_RB_AH__.RAST.CDS.1617

94. 4-methyl-3-hydroxy-hexanoyl-ACP hydro-lyase, EC 4.2.1.59
   4-methyl-3-hydroxy-hexanoyl-ACP => 4-methyl-trans-hex-2-enoyl-ACP + H2O  (cytosol)

95. 4-methyl-trans-hex-2-enoyl-ACPNAD+ oxidoreductase (A-specific), EC 1.3.1.9
   4-methyl-trans-hex-2-enoyl-ACP + H+ + NADH => 4-methyl-hexanoyl-ACP + NAD+  (cytosol)

96. 4-methyl-hexanoyl-ACPmalonyl-[acyl-carrier-protein] C-acyltransferase (decarboxylating), EC 2.3.1.41
   4-methyl-hexanoyl-ACP + H+ + Malonyl-[acyl-carrier protein] => 6-methyl-3-oxo-octanoyl-ACP + acyl carrier protein + CO2  (cytosol)
   Genes: Aeromonas_hydrophila_RB_AH__.RAST.CDS.1640 and (Aeromonas_hydrophila_RB_AH__.RAST.CDS.1644 or Aeromonas_hydrophila_RB_AH__.RAST.CDS.3026)

97. 6-methyl-3-oxo-octanoyl-ACPNADP+ oxidoreductase, EC 1.1.1.100
   6-methyl-3-oxo-octanoyl-ACP + H+ + NADPH <=> 6-methyl-3-hydroxy-octanoyl-ACP + NADP+  (cytosol)
   Genes: Aeromonas_hydrophila_RB_AH__.RAST.CDS.1617 or Aeromonas_hydrophila_RB_AH__.RAST.CDS.1642 or Aeromonas_hydrophila_RB_AH__.RAST.CDS.4363

98. 6-methyl-3-hydroxy-octanoyl-ACP hydro-lyase, EC 4.2.1.59
   6-methyl-3-hydroxy-octanoyl-ACP => 6-methyl-trans-oct-2-enoyl-ACP + H2O  (cytosol)

99. 6-methyl-trans-oct-2-enoyl-ACPNAD+ oxidoreductase (A-specific), EC 1.3.1.9
   6-methyl-trans-oct-2-enoyl-ACP + H+ + NADH => 6-methyl-octanoyl-ACP + NAD+  (cytosol)

100. 6-methyl-octanoyl-ACPmalonyl-[acyl-carrier-protein] C-acyltransferase (decarboxylating), EC 2.3.1.41
   6-methyl-octanoyl-ACP + H+ + Malonyl-[acyl-carrier protein] => 8-methyl-3-oxo-decanoyl-ACP + acyl carrier protein + CO2  (cytosol)
   Genes: (Aeromonas_hydrophila_RB_AH__.RAST.CDS.1644 or Aeromonas_hydrophila_RB_AH__.RAST.CDS.3026) and Aeromonas_hydrophila_RB_AH__.RAST.CDS.1640

101. 8-methyl-3-oxo-decanoyl-ACPNADP+ oxidoreductase, EC 1.1.1.100
   8-methyl-3-oxo-decanoyl-ACP + H+ + NADPH <=> 8-methyl-3-hydroxy-decanoyl-ACP + NADP+  (cytosol)
   Genes: Aeromonas_hydrophila_RB_AH__.RAST.CDS.4363 or Aeromonas_hydrophila_RB_AH__.RAST.CDS.1617 or Aeromonas_hydrophila_RB_AH__.RAST.CDS.1642

102. 8-methyl-3-hydroxy-decanoyl-ACP hydro-lyase, EC 4.2.1.59
   8-methyl-3-hydroxy-decanoyl-ACP => 8-methyl-trans-dec-2-enoyl-ACP + H2O  (cytosol)

103. 8-methyl-trans-dec-2-enoyl-ACPNAD+ oxidoreductase (A-specific), EC 1.3.1.9
   8-methyl-trans-dec-2-enoyl-ACP + H+ + NADH => 8-methyl-decanoyl-ACP + NAD+  (cytosol)

104. 8-methyl-decanoyl-ACPmalonyl-[acyl-carrier-protein] C-acyltransferase (decarboxylating), EC 2.3.1.41
   8-methyl-decanoyl-ACP + H+ + Malonyl-[acyl-carrier protein] => 10-methyl-3-oxo-dodecanoyl-ACP + acyl carrier protein + CO2  (cytosol)
   Genes: Aeromonas_hydrophila_RB_AH__.RAST.CDS.1640 and (Aeromonas_hydrophila_RB_AH__.RAST.CDS.1644 or Aeromonas_hydrophila_RB_AH__.RAST.CDS.3026)

105. 10-methyl-3-oxo-dodecanoyl-ACPNADP+ oxidoreductase, EC 1.1.1.100
   10-methyl-3-oxo-dodecanoyl-ACP + H+ + NADPH <=> 10-methyl-3-hydroxy-dodecanoyl-ACP + NADP+  (cytosol)
   Genes: Aeromonas_hydrophila_RB_AH__.RAST.CDS.4363 or Aeromonas_hydrophila_RB_AH__.RAST.CDS.1617 or Aeromonas_hydrophila_RB_AH__.RAST.CDS.1642

106. 10-methyl-3-hydroxy-dodecanoyl-ACP hydro-lyase, EC 4.2.1.59
   10-methyl-3-hydroxy-dodecanoyl-ACP => 10-methyl-trans-dodec-2-enoyl-ACP + H2O  (cytosol)

107. 10-methyl-trans-dodec-2-enoyl-ACPNAD+ oxidoreductase (A-specific), EC 1.3.1.9
   10-methyl-trans-dodec-2-enoyl-ACP + H+ + NADH => 10-methyl-dodecanoyl-ACP + NAD+  (cytosol)

108. 4-methyl-pentanoyl-ACPmalonyl-[acyl-carrier-protein] C-acyltransferase (decarboxylating), EC 2.3.1.41
   4-methyl-pentanoyl-ACP + H+ + Malonyl-[acyl-carrier protein] => 6-methyl-3-oxo-heptanoyl-ACP + acyl carrier protein + CO2  (cytosol)
   Genes: Aeromonas_hydrophila_RB_AH__.RAST.CDS.1640 and (Aeromonas_hydrophila_RB_AH__.RAST.CDS.3026 or Aeromonas_hydrophila_RB_AH__.RAST.CDS.1644)

109. 6-methyl-3-oxo-heptanoyl-ACPNADP+ oxidoreductase, EC 1.1.1.100
   6-methyl-3-oxo-heptanoyl-ACP + H+ + NADPH <=> 6-methyl-3-hydroxy-heptanoyl-ACP + NADP+  (cytosol)
   Genes: Aeromonas_hydrophila_RB_AH__.RAST.CDS.4363 or Aeromonas_hydrophila_RB_AH__.RAST.CDS.1642 or Aeromonas_hydrophila_RB_AH__.RAST.CDS.1617

110. 3-oxoacyl-[acyl-carrier-protein] synthase (n-C6:0), EC 2.3.1.41
   Butyryl-ACP (n-C4:0ACP) + H+ + Malonyl-[acyl-carrier protein] => 3-Oxohexanoyl-[acyl-carrier protein] + acyl carrier protein + CO2  (cytosol)
   Genes: ((Aeromonas_hydrophila_RB_AH__.RAST.CDS.3026 or Aeromonas_hydrophila_RB_AH__.RAST.CDS.1644) and Aeromonas_hydrophila_RB_AH__.RAST.CDS.1640) or Aeromonas_hydrophila_RB_AH__.RAST.CDS.1293

111. 3-oxoacyl-[acyl-carrier-protein] reductase (n-C6:0), EC 1.1.1.100
   3-Oxohexanoyl-[acyl-carrier protein] + H+ + NADPH <=> (R)-3-Hydroxyhexanoyl-[acyl-carrier protein] + NADP+  (cytosol)
   Genes: Aeromonas_hydrophila_RB_AH__.RAST.CDS.4363 or Aeromonas_hydrophila_RB_AH__.RAST.CDS.1617 or Aeromonas_hydrophila_RB_AH__.RAST.CDS.1642

112. 3-hydroxyacyl-[acyl-carrier-protein] dehydratase (n-C6:0), EC 4.2.1.59
   (R)-3-Hydroxyhexanoyl-[acyl-carrier protein] => H2O + trans-Hex-2-enoyl-[acyl-carrier protein]  (cytosol)

113. enoyl-[acyl-carrier-protein] reductase (NADH) (n-C6:0), EC 1.3.1.9
   H+ + NADH + trans-Hex-2-enoyl-[acyl-carrier protein] => Hexanoyl-ACP (n-C6:0ACP) + NAD+  (cytosol)

114. 3-oxoacyl-[acyl-carrier-protein] synthase (n-C8:0), EC 2.3.1.41
   H+ + Hexanoyl-ACP (n-C6:0ACP) + Malonyl-[acyl-carrier protein] => 3-Oxooctanoyl-[acyl-carrier protein] + acyl carrier protein + CO2  (cytosol)
   Genes: ((Aeromonas_hydrophila_RB_AH__.RAST.CDS.3026 or Aeromonas_hydrophila_RB_AH__.RAST.CDS.1644) and Aeromonas_hydrophila_RB_AH__.RAST.CDS.1640) or Aeromonas_hydrophila_RB_AH__.RAST.CDS.1293

115. 3-oxoacyl-[acyl-carrier-protein] reductase (n-C8:0), EC 1.1.1.100
   3-Oxooctanoyl-[acyl-carrier protein] + H+ + NADPH <=> (R)-3-Hydroxyoctanoyl-[acyl-carrier protein] + NADP+  (cytosol)
   Genes: Aeromonas_hydrophila_RB_AH__.RAST.CDS.4363 or Aeromonas_hydrophila_RB_AH__.RAST.CDS.1617 or Aeromonas_hydrophila_RB_AH__.RAST.CDS.1642

116. 3-hydroxyacyl-[acyl-carrier-protein] dehydratase (n-C8:0), EC 4.2.1.59
   (R)-3-Hydroxyoctanoyl-[acyl-carrier protein] => H2O + trans-Oct-2-enoyl-[acyl-carrier protein]  (cytosol)

117. enoyl-[acyl-carrier-protein] reductase (NADH) (n-C8:0), EC 1.3.1.9
   H+ + NADH + trans-Oct-2-enoyl-[acyl-carrier protein] => NAD+ + Octanoyl-ACP (n-C8:0ACP)  (cytosol)

118. 6-methyl-heptanoyl-ACPmalonyl-[acyl-carrier-protein] C-acyltransferase (decarboxylating), EC 2.3.1.41
   6-methyl-heptanoyl-ACP + H+ + Malonyl-[acyl-carrier protein] => 8-methyl-3-oxo-nonanoyl-ACP + acyl carrier protein + CO2  (cytosol)
   Genes: (Aeromonas_hydrophila_RB_AH__.RAST.CDS.3026 or Aeromonas_hydrophila_RB_AH__.RAST.CDS.1644) and Aeromonas_hydrophila_RB_AH__.RAST.CDS.1640

119. 8-methyl-3-oxo-nonanoyl-ACPNADP+ oxidoreductase, EC 1.1.1.100
   8-methyl-3-oxo-nonanoyl-ACP + H+ + NADPH <=> 8-methyl-3-hydroxy-nonanoyl-ACP + NADP+  (cytosol)
   Genes: Aeromonas_hydrophila_RB_AH__.RAST.CDS.1617 or Aeromonas_hydrophila_RB_AH__.RAST.CDS.1642 or Aeromonas_hydrophila_RB_AH__.RAST.CDS.4363

120. 8-methyl-nonanoyl-ACPmalonyl-[acyl-carrier-protein] C-acyltransferase (decarboxylating), EC 2.3.1.41
   8-methyl-nonanoyl-ACP + H+ + Malonyl-[acyl-carrier protein] => 10-methyl-3-oxo-undecanoyl-ACP + acyl carrier protein + CO2  (cytosol)
   Genes: (Aeromonas_hydrophila_RB_AH__.RAST.CDS.1644 or Aeromonas_hydrophila_RB_AH__.RAST.CDS.3026) and Aeromonas_hydrophila_RB_AH__.RAST.CDS.1640

121. 10-methyl-3-oxo-undecanoyl-ACPNADP+ oxidoreductase, EC 1.1.1.100
   10-methyl-3-oxo-undecanoyl-ACP + H+ + NADPH <=> 10-methyl-3-hydroxy-undecanoyl-ACP + NADP+  (cytosol)
   Genes: Aeromonas_hydrophila_RB_AH__.RAST.CDS.1617 or Aeromonas_hydrophila_RB_AH__.RAST.CDS.1642 or Aeromonas_hydrophila_RB_AH__.RAST.CDS.4363

122. beta-ketoacyl-ACP synthase, EC 2.3.1.41
   Acetyl-ACP + H+ + Malonyl-[acyl-carrier protein] => acyl carrier protein + Acetoacetyl-ACP + CO2  (cytosol)
   Genes: (Aeromonas_hydrophila_RB_AH__.RAST.CDS.1640 and (Aeromonas_hydrophila_RB_AH__.RAST.CDS.1644 or Aeromonas_hydrophila_RB_AH__.RAST.CDS.3026)) or Aeromonas_hydrophila_RB_AH__.RAST.CDS.1293

123. 3-oxoacyl-[acyl-carrier-protein] reductase (n-C4:0), EC 1.1.1.100
   Acetoacetyl-ACP + H+ + NADPH <=> (3R)-3-Hydroxyacyl-[acyl-carrier protein] + NADP+  (cytosol)
   Genes: Aeromonas_hydrophila_RB_AH__.RAST.CDS.4363 or Aeromonas_hydrophila_RB_AH__.RAST.CDS.1642 or Aeromonas_hydrophila_RB_AH__.RAST.CDS.1617

124. 3-hydroxyacyl-[acyl-carrier-protein] dehydratase (n-C4:0), EC 4.2.1.59
   (3R)-3-Hydroxyacyl-[acyl-carrier protein] => But-2-enoyl-[acyl-carrier protein] + H2O  (cytosol)

125. enoyl-[acyl-carrier-protein] reductase (NADH) (n-C4:0), EC 1.3.1.9
   But-2-enoyl-[acyl-carrier protein] + H+ + NADH => Butyryl-ACP (n-C4:0ACP) + NAD+  (cytosol)

Genes: Aeromonas_hydrophila_RB_AH__.RAST.CDS.1617, Aeromonas_hydrophila_RB_AH__.RAST.CDS.1642, Aeromonas_hydrophila_RB_AH__.RAST.CDS.4363, Aeromonas_hydrophila_RB_AH__.RAST.CDS.1640, Aeromonas_hydrophila_RB_AH__.RAST.CDS.3026, Aeromonas_hydrophila_RB_AH__.RAST.CDS.1644, Aeromonas_hydrophila_RB_AH__.RAST.CDS.1293, Aeromonas_hydrophila_RB_AH__.RAST.CDS.2660, Aeromonas_hydrophila_RB_AH__.RAST.CDS.2430, Aeromonas_hydrophila_RB_AH__.RAST.CDS.1822, Aeromonas_hydrophila_RB_AH__.RAST.CDS.4141, Aeromonas_hydrophila_RB_AH__.RAST.CDS.4750, Aeromonas_hydrophila_RB_AH__.RAST.CDS.1839, Aeromonas_hydrophila_RB_AH__.RAST.CDS.1744, Aeromonas_hydrophila_RB_AH__.RAST.CDS.1407, Aeromonas_hydrophila_RB_AH__.RAST.CDS.3126, Aeromonas_hydrophila_RB_AH__.RAST.CDS.1243, Aeromonas_hydrophila_RB_AH__.RAST.CDS.1694, Aeromonas_hydrophila_RB_AH__.RAST.CDS.3346, Aeromonas_hydrophila_RB_AH__.RAST.CDS.331